# Histidine metabolism - Orbus mooreae
KEGG pathway omo00340
Organism: Orbus mooreae (Prokaryotes > Bacteria > other Gammaproteobacteria > Orbus)
Derived from the reference map by orthology, which does not show that the pathway is active here.
Class: Metabolism > Amino acid metabolism

[Histidine biosynthesis, PRPP => histidine (module M00026, complete in this genome)]
1. 5-Phospho-alpha-D-ribose 1-diphosphate <=> 1-(5-Phospho-D-ribosyl)-ATP. 1-(5-Phospho-D-ribosyl)-ATP + Diphosphate <=> ATP + 5-Phospho-alpha-D-ribose 1-diphosphate (R01071, EC 2.4.2.17). Catalysed by ATP phosphoribosyltransferase: hisG (RHO11_03655).
2. 1-(5-Phospho-D-ribosyl)-ATP => Phosphoribosyl-AMP. 1-(5-Phospho-D-ribosyl)-ATP + H2O <=> Phosphoribosyl-AMP + Diphosphate (R04035, EC 3.6.1.31). Catalysed by phosphoribosyl-AMP cyclohydrolase / phosphoribosyl-ATP pyrophosphohydrolase: hisIE (RHO11_03690).
3. Phosphoribosyl-AMP => 5-(5-Phospho-D-ribosylaminoformimino)-1-(5-phosphoribosyl)-imidazole-4-carboxamide. Phosphoribosyl-AMP + H2O <=> 5-(5-Phospho-D-ribosylaminoformimino)-1-(5-phosphoribosyl)-imidazole-4-carboxamide (R04037, EC 3.5.4.19). Catalysed by phosphoribosyl-AMP cyclohydrolase / phosphoribosyl-ATP pyrophosphohydrolase: hisIE.
4. 5-(5-Phospho-D-ribosylaminoformimino)-1-(5-phosphoribosyl)-imidazole-4-carboxamide <=> N-(5'-Phospho-D-1'-ribulosylformimino)-5-amino-1-(5''-phospho-D-ribosyl)-4-imidazolecarboxamide (R04640, EC 5.3.1.16). Catalysed by phosphoribosylformimino-5-aminoimidazole carboxamide ribotide isomerase: hisA (RHO11_03680).
5. N-(5'-Phospho-D-1'-ribulosylformimino)-5-amino-1-(5''-phospho-D-ribosyl)-4-imidazolecarboxamide => D-erythro-1-(Imidazol-4-yl)glycerol 3-phosphate. N-(5'-Phospho-D-1'-ribulosylformimino)-5-amino-1-(5''-phospho-D-ribosyl)-4-imidazolecarboxamide + L-Glutamine <=> D-erythro-1-(Imidazol-4-yl)glycerol 3-phosphate + 1-(5'-Phosphoribosyl)-5-amino-4-imidazolecarboxamide + L-Glutamate (R04558, EC 4.3.2.10). Catalysed by imidazole glycerol-phosphate synthase subunit HisF: hisF (RHO11_03685); imidazole glycerol-phosphate synthase subunit HisH: hisH (RHO11_03675).
6. D-erythro-1-(Imidazol-4-yl)glycerol 3-phosphate => 3-(Imidazol-4-yl)-2-oxopropyl phosphate. D-erythro-1-(Imidazol-4-yl)glycerol 3-phosphate <=> 3-(Imidazol-4-yl)-2-oxopropyl phosphate + H2O (R03457, EC 4.2.1.19). Catalysed by imidazoleglycerol-phosphate dehydratase / histidinol-phosphatase: hisB (RHO11_03670).
7. 3-(Imidazol-4-yl)-2-oxopropyl phosphate <=> L-Histidinol phosphate. L-Histidinol phosphate + 2-Oxoglutarate <=> 3-(Imidazol-4-yl)-2-oxopropyl phosphate + L-Glutamate (R03243, EC 2.6.1.9). Catalysed by histidinol-phosphate aminotransferase: hisC (RHO11_03665).
8. L-Histidinol phosphate => L-Histidinol. L-Histidinol phosphate + H2O <=> L-Histidinol + Orthophosphate (R03013, EC 3.1.3.15). Catalysed by imidazoleglycerol-phosphate dehydratase / histidinol-phosphatase: hisB.
9. L-Histidinol => L-Histidinal. L-Histidinol + NAD+ <=> L-Histidinal + NADH + H+ (R03012, EC 1.1.1.23). Catalysed by histidinol dehydrogenase: hisD (RHO11_03660).
10. L-Histidinal => L-Histidine. L-Histidinal + H2O + NAD+ <=> L-Histidine + NADH + H+ (R01163, EC 1.1.1.23). Catalysed by histidinol dehydrogenase: hisD.

[Further reactions]
  L-Glutamate + L-Cysteine => gamma-L-Glutamyl-L-cysteine. ATP + L-Glutamate + L-Cysteine <=> ADP + Orthophosphate + gamma-L-Glutamyl-L-cysteine (R00894, EC 6.3.2.2). Catalysed by glutamate---cysteine ligase: gshA (RHO11_03605).

[Modules complete in this genome]
  Histidine biosynthesis, PRPP => histidine (M00026)
